Organism: Vigna unguiculata

Inferred computationally, by protein orthology, from the curated rice pathway; names of forms and residue numbers follow that pathway's proteins.

Steps:

Reaction 1: Cellulose synthase (UDP-forming)
Inputs: UDP-Glc [cytosol] + (1,4-beta-D-glucan) [plant-type cell wall]
Outputs: UDP [cytosol] + (1,4-beta-D-glucan) [plant-type cell wall]
Catalysed by: cellulose synthase [plasma membrane], cellulose synthase (UDP-forming) activity (EC 2.4.1.12)
Where:
  UDP-Glc = UDP-alpha-D-glucose(2-)
  cellulose synthase = any of Vigun09g208300.v1.2, Vigun08g192700.v1.2, Vigun02g024301.v1.2, Homologues of CESA4 - cellulose synthase A4 (LOC_OS01G54620.1), Homologues of CESA9 - cellulose synthase A9 (LOC_OS09G25490.1), Vigun01g195100.v1.2, Homologues of CESA8 - cellulose synthase A8 (LOC_OS07G10770.1), Vigun07g092900.v1.2
  Homologues of CESA4 - cellulose synthase A4 (LOC_OS01G54620.1) = any of Vigun09g212800.v1.2, Vigun03g097300.v1.2
  Homologues of CESA9 - cellulose synthase A9 (LOC_OS09G25490.1) = any of Vigun09g058300.v1.2, Vigun03g373300.v1.2
  Homologues of CESA8 - cellulose synthase A8 (LOC_OS07G10770.1) = any of Vigun11g005200.v1.2, Vigun01g023400.v1.2

Members (11): Vigun01g023400.v1.2, Vigun01g195100.v1.2, Vigun02g024301.v1.2, Vigun03g097300.v1.2, Vigun03g373300.v1.2, Vigun07g092900.v1.2, Vigun08g192700.v1.2, Vigun09g058300.v1.2, Vigun09g208300.v1.2, Vigun09g212800.v1.2, Vigun11g005200.v1.2

Pathway: Cellulose biosynthesis
Plant Reactome R-VUN-1119314; GO: cellulose biosynthetic process (GO:0030244)

Part of: Carbohydrate metabolism